Chlorella Ohadii GEM (fayazsoleymani/c_ohadii_GEM): type I lipoteichoic acid biosynthesis (S. aureus)
Organism: Chlorella ohadii
5 reactions and 10 genes.

1. phosphatidate cytidylyltransferase;CTP:phosphatidate cytidyltransferase;CDP-diacylglycerol synthase (CDPDIGLYSYN-RXN), EC 2.7.7.41
   CTP + L-PHOSPHATIDATE + H+ => CDPDIACYLGLYCEROL + diphosphate  (endoplasmicReticulum)
   Genes: KAI7843445.1 or KAI7835882.1 or KAI7838586.1
   KEGG R01799

2. phosphatidylglycerolphosphate synthase;CDP-diacylglycerol glycerol-3-phosphate 3-phosphatidyltransferase;CDP-diacylglycerol--glycerol-3-phosphate 3-phosphatidyltransferase;CDP-diacylglycerolmdashglycerol-3-phosphate 3-phosphatidyltransferase (PHOSPHAGLYPSYN-RXN), EC 2.7.8.5
   CDPDIACYLGLYCEROL + sn-glycerol 3-phosphate => L-1-PHOSPHATIDYL-GLYCEROL-P + H+ + CMP  (endoplasmicReticulum)
   Genes: KAI7840613.1 or KAI7835424.1
   KEGG R01801

3. diacylglycerol kinase (DIACYLGLYKIN-RXN), EC 2.7.1.107
   DIACYLGLYCEROL + ATP => H+ + ADP + L-PHOSPHATIDATE  (lysosomeVacuole)
   Genes: KAI7841018.1
   KEGG R02240

4. UDP-glucose pyrophosphorylase;UTPmdashglucose-1-phosphate uridylyltransferase;UTP-glucose-1-phosphate uridylyltransferase;UTP:glucose-1-phosphate uridylyltransferase;UDP-D-glucose pyrophosphorylase;UTP--glucose-1-phosphate uridylyltransferase;UDP-galactose/glucose pyrophosphorylase (GLUC1PURIDYLTRANS-RXN), EC 2.7.7.64, 2.7.7.9
   alpha-D-glucopyranose 1-phosphate + UTP + H+ => UDP-alpha-D-glucose + diphosphate  (cytoplasm)
   Genes: (KAI7842572.1 and KAI7845109.1) or KAI7840151.1
   KEGG R00289

5. phosphatidylglycerophosphatase;phosphatidylglycerolphosphate phosphatase (PGPPHOSPHA-RXN), EC 3.1.3.27
   H2O + L-1-PHOSPHATIDYL-GLYCEROL-P => phosphate + L-1-PHOSPHATIDYL-GLYCEROL  (mitochondrion)
   Genes: KAI7842791.1
   KEGG R02029

Genes: KAI7843445.1, KAI7835882.1, KAI7838586.1, KAI7841018.1, KAI7840613.1, KAI7835424.1, KAI7842572.1, KAI7845109.1, KAI7840151.1, KAI7842791.1